Glycine biosynthesis in Prevotella vespertina

Class: Amino-acid biosynthesis. Proteins placed by automatic annotation (unreviewed entries).

Sub-pathway: glycine from L-serine
Step 1 of 1: glycine hydroxymethyltransferase (EC 2.1.2.1). Genes: glyA (F0475_02050, A0A7C9HD51)
  (6R)-5,10-methylene-5,6,7,8-tetrahydrofolate + glycine + H2O = (6S)-5,6,7,8-tetrahydrofolate + L-serine [RHEA:15481]
